Brassinosteroid biosynthesis in Tetracentron sinense

Class: Plant hormone biosynthesis. Proteins placed by automatic annotation (unreviewed entries).

Member: 3-oxo-5alpha-steroid 4-dehydrogenase (NADP(+)) (EC 1.3.1.22). Genes: HHK36_016259 (A0A834Z2F8)
  a 3-oxo-5alpha-steroid + NADP(+) = a 3-oxo-Delta(4)-steroid + NADPH + H(+) [RHEA:54384]
